Lipid metabolism > fatty acid biosynthesis > plastidial fatty acid synthase (ptFAS) system > elongation of exogenous fatty acid chains
Ananas comosus, MapMan bin assignment (PLAZA 5.0)

Identifier: 5.1.4.6
Parent bin: Lipid metabolism > fatty acid biosynthesis > plastidial fatty acid synthase (ptFAS) system
Child terms with annotated genes: Lipid metabolism > fatty acid biosynthesis > plastidial fatty acid synthase (ptFAS) system > elongation of exogenous fatty acid chains > medium-chain acyl-ACP synthetase (2)

Lipid metabolism > fatty acid biosynthesis > plastidial fatty acid synthase (ptFAS) system > elongation of exogenous fatty acid chains > medium-chain acyl-ACP synthetase (2):
- Aco016223
- Aco016225
